L-methionine biosynthesis via de novo pathway in Weissella cibaria

Class: Amino-acid biosynthesis. Proteins placed by automatic annotation (unreviewed entries).

Sub-pathway: L-homoserine from L-aspartate
Step 1 of 3: aspartate kinase (EC 2.7.2.4). Genes: yclM (QX99_01025, A0A0D1LJY6)
  L-aspartate + ATP = 4-phospho-L-aspartate + ADP [RHEA:23776]
Step 2 of 3: aspartate-semialdehyde dehydrogenase (EC 1.2.1.11). Genes: asd (QX99_01034, A0A0D1LTT1)
  L-aspartate 4-semialdehyde + phosphate + NADP(+) = 4-phospho-L-aspartate + NADPH + H(+) [RHEA:24284]
Step 3 of 3: homoserine dehydrogenase (EC 1.1.1.3). Genes: hom (QX99_01997, A0A0D1LFD0)
  L-homoserine + NADP(+) = L-aspartate 4-semialdehyde + NADPH + H(+) [RHEA:15761]
